AMP biosynthesis via salvage pathway in Pisolithus microcarpus 441

Class: Purine metabolism. Proteins placed by automatic annotation (unreviewed entries).

Sub-pathway: AMP from adenine
Step 1 of 1: adenine phosphoribosyltransferase (EC 2.4.2.7). Genes: PISMIDRAFT_26390 (A0A0C9ZMC1)
  AMP + diphosphate = 5-phospho-alpha-D-ribose 1-diphosphate + adenine [RHEA:16609]

Sub-pathway: AMP from adenosine
Step 1 of 1: adenosine kinase (EC 2.7.1.20). Genes: PISMIDRAFT_671957 (A0A0D0A6E3), PISMIDRAFT_26907 (A0A0D0AD45)
  adenosine + ATP = AMP + ADP + H(+) [RHEA:20824]
